# Protein modification > phosphorylation > TKL protein kinase superfamily > receptor-like protein kinase (RLCK-XI)

Organism: Panicum hallii
Source: MapMan bin assignment (PLAZA 5.0)

Genes assigned to this bin (3):
- Pahal.9G285500
- Pahal.6G119000
- Pahal.9G530200

Identifier: 18.4.1.41
Parent bin: Protein modification > phosphorylation > TKL protein kinase superfamily
